# Riboflavin metabolism - Treponema phagedenis
KEGG pathway tphg00740
Organism: Treponema phagedenis (Prokaryotes > Bacteria > Spirochaetota > Treponema)
Derived from the reference map by orthology, which does not show that the pathway is active here.
Class: Metabolism > Metabolism of cofactors and vitamins

[Riboflavin biosynthesis, plants and bacteria, GTP => riboflavin/FMN/FAD (module M00125, partly present)]
1. GTP => 2,5-Diamino-6-(5-phospho-D-ribosylamino)pyrimidin-4(3H)-one. GTP + 4 H2O <=> Formate + 2,5-Diamino-6-(5-phospho-D-ribosylamino)pyrimidin-4(3H)-one + 2 Orthophosphate (R00425, EC 3.5.4.25). Catalysed by 3,4-dihydroxy 2-butanone 4-phosphate synthase / GTP cyclohydrolase II: FUT81_11100.
2. 2,5-Diamino-6-(5-phospho-D-ribosylamino)pyrimidin-4(3H)-one => 5-Amino-6-(5'-phosphoribosylamino)uracil. 2,5-Diamino-6-(5-phospho-D-ribosylamino)pyrimidin-4(3H)-one + H2O <=> 5-Amino-6-(5'-phosphoribosylamino)uracil + Ammonia (R03459, EC 3.5.4.26). Catalysed by diaminohydroxyphosphoribosylaminopyrimidine deaminase / 5-amino-6-(5-phosphoribosylamino)uracil reductase: ribD (FUT81_11085).
3. 5-Amino-6-(5'-phosphoribosylamino)uracil => 5-Amino-6-(5'-phospho-D-ribitylamino)uracil. 5-Amino-6-(5'-phospho-D-ribitylamino)uracil + NADP+ <=> 5-Amino-6-(5'-phosphoribosylamino)uracil + NADPH + H+ (R03458, EC 1.1.1.193). Catalysed by diaminohydroxyphosphoribosylaminopyrimidine deaminase / 5-amino-6-(5-phosphoribosylamino)uracil reductase: ribD.
4. 5-Amino-6-(5'-phospho-D-ribitylamino)uracil => 5-Amino-6-(1-D-ribitylamino)uracil. Reaction R07280. No gene is listed for this step.
5. New starting compound: D-Ribulose 5-phosphate => L-3,4-Dihydroxybutan-2-one 4-phosphate. D-Ribulose 5-phosphate <=> L-3,4-Dihydroxybutan-2-one 4-phosphate + Formate (R07281, EC 4.1.99.12). Catalysed by 3,4-dihydroxy 2-butanone 4-phosphate synthase / GTP cyclohydrolase II: FUT81_11100.
6. 5-Amino-6-(1-D-ribitylamino)uracil + L-3,4-Dihydroxybutan-2-one 4-phosphate => 6,7-Dimethyl-8-(D-ribityl)lumazine. 5-Amino-6-(1-D-ribitylamino)uracil + L-3,4-Dihydroxybutan-2-one 4-phosphate <=> 6,7-Dimethyl-8-(D-ribityl)lumazine + 2 H2O + Orthophosphate (R04457, EC 2.5.1.78). Catalysed by 6,7-dimethyl-8-ribityllumazine synthase: FUT81_11105.
7. 6,7-Dimethyl-8-(D-ribityl)lumazine => Riboflavin. 2 6,7-Dimethyl-8-(D-ribityl)lumazine <=> Riboflavin + 5-Amino-6-(1-D-ribitylamino)uracil (R00066, EC 2.5.1.9). Catalysed by riboflavin synthase: FUT81_11090.
8. Riboflavin => FMN. ATP + Riboflavin <=> ADP + FMN (R00549, EC 2.7.1.26). Catalysed by riboflavin kinase / FMN adenylyltransferase: FUT81_03455.
9. FMN => FAD. ATP + FMN <=> Diphosphate + FAD (R00161, EC 2.7.7.2). Catalysed by riboflavin kinase / FMN adenylyltransferase: FUT81_03455.

[Further reactions]
FMN => Riboflavin. FMN + H2O <=> Riboflavin + Orthophosphate (R00548, EC 3.1.3.2). Catalysed by acid phosphatase (class B): aphA (FUT81_08715).
FMN => Reduced FMN. Reduced FMN + NAD+ <=> FMN + NADH + H+ (R05705, EC 1.5.1.39). Catalysed by FMN reductase [NAD(P)H]: FUT81_02860.
FMN => Reduced FMN. Reduced FMN + NADP+ <=> FMN + NADPH + H+ (R05706, EC 1.5.1.39). Catalysed by FMN reductase [NAD(P)H]: FUT81_02860.
Dimethylallyl diphosphate => Dimethylallyl phosphate. Dimethylallyl diphosphate + H2O <=> Dimethylallyl phosphate + Orthophosphate (R12896, EC 3.6.1.-). Catalysed by ADP-ribose diphosphatase: FUT81_10820.

[Compounds on the reference map, across all species]
FAD; GTP; FMN; D-Ribulose 5-phosphate; Dimethylallyl diphosphate; Riboflavin; Ribitol; Reduced riboflavin; 5-Amino-6-(5'-phosphoribosylamino)uracil; 2,5-Diamino-6-(5-phospho-D-ribosylamino)pyrimidin-4(3H)-one; FADH2; Prenol; Lumichrome; Reduced FMN; Dimethylbenzimidazole; 6,7-Dimethyl-8-(D-ribityl)lumazine; 5-Amino-6-(5'-phospho-D-ribitylamino)uracil; 5-Amino-6-(1-D-ribitylamino)uracil; 7-Hydroxy-6-methyl-8-ribityllumazine; L-3,4-Dihydroxybutan-2-one 4-phosphate; 2-Amino-5-formylamino-6-(5-phospho-D-ribosylamino)pyrimidin-4(3H)-one; 2,5-Diamino-6-(5-phospho-D-ribitylamino)pyrimidin-4(3H)-one; Dimethylallyl phosphate; Prenylated FMNH2

[Related pathways]
Pentose phosphate pathway; Pentose and glucuronate interconversions; Purine metabolism; Porphyrin metabolism; Terpenoid backbone biosynthesis
